Transport, Outer Membrane in Colwellia chukchiensis CGMCC1 9127
Subsystem of EMBL GEMs Colwellia chukchiensis CGMCC1 9127, a genome-scale metabolic model of Colwellia chukchiensis CGMCC1 9127. It holds 19 reactions and 17 genes.
The model file names no subsystems; reactions are grouped by the subsystem or pathway that their identifiers have in BiGG, VMH, KEGG or MetaCyc, so a group may be only a fragment of its pathway.

reaction | equation | compartment | EC | gene rule | PMID
Fatty acid (dodecanoate) transport via facilitated irreversible diffusion (extracellular to periplasm) | Dodecanoate (n-C12:0) [extracellular space] -> Dodecanoate (n-C12:0) [periplasm] | several | - | WP_085284597.1 | -
Fe-enterobactin transport via ton system (extracellular) | Fe-enterobactin [extracellular space] + H+ [periplasm] -> H+ [cytosol] + Fe-enterobactin [periplasm] | several | - | (WP_085282871.1 and WP_085285418.1 and WP_085285419.1) or (WP_085282694.1 and WP_085282867.1 and WP_085283941.1 and WP_085285419.1) or (WP_085282867.1 and WP_085283378.1 and WP_085283941.1 and WP_085285419.1) or (WP_085282871.1 and WP_085283727.1 and WP_085285418.1 and WP_085285419.1) | -
Ferrioxamine B fe transport via diffusion extracellular to periplasm | Ferrioxamine-B-fe [extracellular space] <-> Ferrioxamine-B-fe [periplasm] | several | - | - | -
Guanine transport via diffusion (extracellular to periplasm) | Guanine [extracellular space] <-> Guanine [periplasm] | several | - | WP_085285992.1 | -
Bicarbonate transport via diffusion (extracellular to periplasm) | Bicarbonate [extracellular space] <-> Bicarbonate [periplasm] | several | - | - | -
Hexadecanoate transport via facilitated irreversible diffusion (extracellular to periplasm) | Hexadecanoate (n-C16:0) [extracellular space] -> Hexadecanoate (n-C16:0) [periplasm] | several | - | WP_085284597.1 | -
Hexadecenoate transport via facilitated irreversible diffusion (extracellular to periplasm) | Hexadecenoate (n-C16:1) [extracellular space] -> Hexadecenoate (n-C16:1) [periplasm] | several | - | WP_085284597.1 | -
4-hydroxyphenylacetate transport via diffusion (extracellular to periplasm) | 4-Hydroxyphenylacetate [extracellular space] <-> 4-Hydroxyphenylacetate [periplasm] | several | - | WP_085285594.1 | -
Octadecanoate transport via facilitated irreversible diffusion (extracellular to periplasm) | Octadecanoate (n-C18:0) [extracellular space] -> Octadecanoate (n-C18:0) [periplasm] | several | - | WP_085284597.1 | -
Octadecenoate (n-C18:1) transport via facilitated irreversible diffusion (extracellular to periplasm) | Octadecenoate (n-C18:1) [extracellular space] -> Octadecenoate (n-C18:1) [periplasm] | several | - | WP_085284597.1 | -
Oxalate:Formate antiporter (extracellular to periplasm) | Oxalate [extracellular space] <-> Oxalate [periplasm] | several | - | WP_085285992.1 | -
Salmochelin S4 Fe III transport via ton system extracellular | H+ [periplasm] + Salmochelin-S4-Fe-III [extracellular space] -> H+ [cytosol] + Salmochelin-S4-Fe-III [periplasm] | several | - | (WP_085282694.1 and WP_085282867.1 and WP_085283941.1 and WP_085285419.1) or (WP_085282725.1 and WP_085282867.1 and WP_085283941.1 and WP_085285419.1) or (WP_085282851.1 and WP_085282867.1 and WP_085283941.1 and WP_085285419.1) or (WP_085282867.1 and WP_085283378.1 and WP_085283941.1 and WP_085285419.1) or (WP_085282867.1 and WP_085283941.1 and WP_085284781.1 and WP_085285419.1) | -
Toluene  outer membrane porin transport | Toluene [extracellular space] <-> Toluene [periplasm] | several | - | WP_085285992.1 | -
Tetradecanoate transport via facilitated irreversible diffusion (extracellular to periplasm) | Tetradecanoate (n-C14:0) [extracellular space] -> Tetradecanoate (n-C14:0) [periplasm] | several | - | WP_085284597.1 | -
Tetradecenoate transport via facilitated irreversible diffusion (extracellular to periplasm) | Tetradecenoate (n-C14:1) [extracellular space] -> Tetradecenoate (n-C14:1) [periplasm] | several | - | WP_085284597.1 | -
Novobiocin transport via diffusion (extracellular to periplasm) | Novobiocin [extracellular space] <-> Novobiocin [periplasm] | several | - | none (spontaneous) | -
Novobiocin transport via TolC system | H+ [periplasm] + Novobiocin [periplasm] -> H+ [cytosol] + Novobiocin [extracellular space] | several | - | WP_085283779.1 and WP_085285801.1 and WP_085285802.1 | -
Rifampin transport via diffusion (extracellular to periplasm) | Rifampin [extracellular space] <-> Rifampin [periplasm] | several | - | none (spontaneous) | -
Rifampin transport via TolC system | H+ [periplasm] + Rifampin [periplasm] -> H+ [cytosol] + Rifampin [extracellular space] | several | - | WP_085283779.1 and WP_085285801.1 and WP_085285802.1 | -